Pathway: Phosphotransferase system (PTS) - Clostridium cellulosi
KEGG pathway ccel02060
Organism: Clostridium cellulosi (Prokaryotes > Bacteria > Clostridia > unclassified Oscillospiraceae)
Genes are placed on KEGG's reference pathway by orthology. The organism may not use every step.
Class: Environmental Information Processing > Membrane transport

Genes
  CCDG5_1327: phosphotransferase system, phosphocarrier protein HPr [K02784]
